# EDICT Syndrome

Organism: Mus musculus
Source: Rat Genome Database disease ontology annotations
Evidence codes: ISO sequence orthology

Genes annotated directly (1):
- Mir184 (microRNA 184): ISO from OMIM

Identifier: DOID:9002905
Synonyms: EDICT; ENDOTHELIAL DYSTROPHY, IRIS HYPOPLASIA, CONGENITAL CATARACT, AND STROMAL THINNING SYNDROME; familial keratoconus with early-onset anterior polar cataract; KERATOCONUS WITH CATARACT; KTCNCT; MIR184-RELATED CONDITION
Parent terms: is a keratoconus; is a syndrome; is a iris disease; is a corneal dystrophy; is a cataract
